A KEGG organism pathway
Organism: Polypterus senegalus (gray bichir) (Eukaryotes > Animals > Fishes > other Actinopterygii)
Derived from the reference map by orthology, which does not show that the pathway is active here.

## Genes
neu1 (120539007): sialidase-1 [K01186; EC 3.2.1.18]
man2c1 (120541769): alpha-mannosidase [K01191; EC 3.2.1.24]
manba (120532822): beta-mannosidase [K01192; EC 3.2.1.25]
gba1 (120537816): lysosomal acid glucosylceramidase isoform X1 [K01201; EC 3.2.1.45]
fuca2 (120516656): alpha-L-fucosidase [K01206; EC 3.2.1.51]
120517375: alpha-L-fucosidase [K01206; EC 3.2.1.51]
engase (120518185): mannosyl-glycoprotein endo-beta-N-acetylglucosaminidase [K01227; EC 3.2.1.96]
zgc:153169 (120516719): N4-(beta-N-acetylglucosaminyl)-L-asparaginase [K01444; EC 3.5.1.26]
aga (120527543): N4-(beta-N-acetylglucosaminyl)-L-asparaginase [K01444; EC 3.5.1.26]
glb1 (120516194): beta-galactosidase [K12309; EC 3.2.1.23]
man2b1 (120540052): lysosomal alpha-mannosidase [K12311; EC 3.2.1.24]
man2b2 (120527713): epididymis-specific alpha-mannosidase [K12312; EC 3.2.1.24]
120523918: sialidase-3-like [K12357; EC 3.2.1.18]
hexb (120532443): beta-hexosaminidase subunit beta isoform X1 [K12373; EC 3.2.1.52]
hexd (120518133): hexosaminidase [K14459; EC 3.2.1.52]
zgc:113333 (120542407): hexosaminidase [K14459; EC 3.2.1.52]
gba2 (120528028): non-lysosomal glucosylceramidase [K17108; EC 3.2.1.45]

This pathway is Other glycan degradation - Polypterus senegalus (gray bichir).
KEGG pathway psex00511
Class: Metabolism > Glycan biosynthesis and metabolism
